RNA polymerase - Borreliella garinii CIP 103362
KEGG pathway bgc03020
Organism: Borreliella garinii CIP 103362 (Prokaryotes > Bacteria > Spirochaetota > Borreliella)
The steps and any description are KEGG's general ones. This genome's genes are matched to them by orthology.
Class: Genetic Information Processing > Transcription

[Genes]
- BLA33_02365: DNA-directed RNA polymerase subunit beta [K03043; EC 2.7.7.6]
- BLA33_02370: DNA-directed RNA polymerase subunit beta' [K03046; EC 2.7.7.6]
- BLA33_01755: DNA-directed RNA polymerase subunit alpha [K03040; EC 2.7.7.6]
